Formaldehyde assimilation via RuMP pathway in Oceanobacillus oncorhynchi

Class: One-carbon metabolism. Proteins placed by automatic annotation (unreviewed entries).

Sub-pathway: D-fructose 6-phosphate from D-ribulose 5-phosphate and formaldehyde
Step 1 of 2: 3-hexulose-6-phosphate synthase (EC 4.1.2.43). Genes: hxlA (BN997_01453, A0A0A1MET7)
  D-ribulose 5-phosphate + formaldehyde = D-arabino-hex-3-ulose 6-phosphate [RHEA:25201]
